L-lysine biosynthesis via DAP pathway in Bifidobacterium italicum

Class: Amino-acid biosynthesis. Proteins placed by automatic annotation (unreviewed entries).

Sub-pathway: (S)-tetrahydrodipicolinate from L-aspartate
Step 1 of 4: aspartate kinase (EC 2.7.2.4). Genes: B1400_0951 (A0A2A2EK83)
  L-aspartate + ATP = 4-phospho-L-aspartate + ADP [RHEA:23776]
Step 2 of 4: aspartate-semialdehyde dehydrogenase (EC 1.2.1.11). Genes: asd (B1400_0953, A0A2A2EK48)
  L-aspartate 4-semialdehyde + phosphate + NADP(+) = 4-phospho-L-aspartate + NADPH + H(+) [RHEA:24284]
Step 3 of 4: 4-hydroxy-tetrahydrodipicolinate synthase (EC 4.3.3.7). Genes: dapA (B1400_0603, A0A2A2EKH4)
  L-aspartate 4-semialdehyde + pyruvate = (2S,4S)-4-hydroxy-2,3,4,5-tetrahydrodipicolinate + H2O + H(+) [RHEA:34171]
Step 4 of 4: 4-hydroxy-tetrahydrodipicolinate reductase (EC 1.17.1.8). Genes: dapB (B1400_0604, A0A2A2ELC9)
  (S)-2,3,4,5-tetrahydrodipicolinate + NADP(+) + H2O = (2S,4S)-4-hydroxy-2,3,4,5-tetrahydrodipicolinate + NADPH + H(+) [RHEA:35331]
  (S)-2,3,4,5-tetrahydrodipicolinate + NAD(+) + H2O = (2S,4S)-4-hydroxy-2,3,4,5-tetrahydrodipicolinate + NADH + H(+) [RHEA:35323]

Sub-pathway: LL-2,6-diaminopimelate from (S)-tetrahydrodipicolinate (succinylase route)
Step 1 of 3: 2,3,4,5-tetrahydropyridine-2,6-dicarboxylate N-succinyltransferase (EC 2.3.1.117). Genes: dapD (B1400_1206, A0A2A2EJ97)
  (S)-2,3,4,5-tetrahydrodipicolinate + succinyl-CoA + H2O = (S)-2-succinylamino-6-oxoheptanedioate + CoA [RHEA:17325]

Sub-pathway: DL-2,6-diaminopimelate from LL-2,6-diaminopimelate
Step 1 of 1: diaminopimelate epimerase (EC 5.1.1.7). Genes: dapF (B1400_1055, A0A2A2EJS9)
  (2S,6S)-2,6-diaminopimelate = meso-2,6-diaminopimelate [RHEA:15393]

Sub-pathway: L-lysine from DL-2,6-diaminopimelate
Step 1 of 1: diaminopimelate decarboxylase (EC 4.1.1.20). Genes: lysA (B1400_0009, A0A2A2ENK1)
  meso-2,6-diaminopimelate + H(+) = L-lysine + CO2 [RHEA:15101]
